A KEGG organism pathway
Organism: Comamonas antarctica (Prokaryotes > Bacteria > Betaproteobacteria > Comamonas)
The steps and any description are KEGG's general ones. This genome's genes are matched to them by orthology.

[Reaction sequence 1]
1) Pyruvate + Thiamin diphosphate => 2-(alpha-Hydroxyethyl)thiamine diphosphate. Pyruvate + Thiamin diphosphate <=> 2-(alpha-Hydroxyethyl)thiamine diphosphate + CO2 (R00014, EC 1.2.4.1). Catalysed by pyruvate dehydrogenase E1 component: aceE (HUK68_09130).
2) 2-(alpha-Hydroxyethyl)thiamine diphosphate + Enzyme N6-(lipoyl)lysine <=> [Dihydrolipoyllysine-residue acetyltransferase] S-acetyldihydrolipoyllysine + Thiamin diphosphate (R03270, EC 1.2.4.1). Catalysed by pyruvate dehydrogenase E1 component: aceE.
3) [Dihydrolipoyllysine-residue acetyltransferase] S-acetyldihydrolipoyllysine <=> Acetyl-CoA + Enzyme N6-(dihydrolipoyl)lysine. Acetyl-CoA + Enzyme N6-(dihydrolipoyl)lysine <=> CoA + [Dihydrolipoyllysine-residue acetyltransferase] S-acetyldihydrolipoyllysine (R02569, EC 2.3.1.12). Catalysed by pyruvate dehydrogenase E2 component (dihydrolipoyllysine-residue acetyltransferase): aceF (HUK68_09135), HUK68_11400.
- Alternative to steps 1-3: Pyruvate => Acetyl-CoA. Pyruvate + CoA + NAD+ <=> Acetyl-CoA + CO2 + NADH + H+ (R00209, EC 1.2.1.104). Catalysed by pyruvate dehydrogenase E1 component: aceE; dihydrolipoyl dehydrogenase: lpdA (HUK68_08555), HUK68_08805, lpdA (HUK68_09140); pyruvate dehydrogenase E2 component (dihydrolipoyllysine-residue acetyltransferase): aceF, HUK68_11400.
4) Enzyme N6-(dihydrolipoyl)lysine <=> Enzyme N6-(lipoyl)lysine. Enzyme N6-(dihydrolipoyl)lysine + NAD+ <=> Enzyme N6-(lipoyl)lysine + NADH + H+ (R07618, EC 1.8.1.4). Catalysed by dihydrolipoyl dehydrogenase: lpdA, HUK68_08805.

[Reaction sequence 2]
1) Phosphoenolpyruvate + CO2 => Oxaloacetate. Orthophosphate + Oxaloacetate <=> H2O + Phosphoenolpyruvate + CO2 (R00345, EC 4.1.1.31). Catalysed by phosphoenolpyruvate carboxylase: ppc (HUK68_05540).
2) Oxaloacetate <=> (S)-Malate. (S)-Malate + NAD+ <=> Oxaloacetate + NADH + H+ (R00342, EC 1.1.1.37). Catalysed by malate dehydrogenase: HUK68_05980.

[Further reactions]
- (S)-Malate <=> Pyruvate + CO2. (S)-Malate + NADP+ <=> Pyruvate + CO2 + NADPH + H+ (R00216, EC 1.1.1.40). Catalysed by malate dehydrogenase (oxaloacetate-decarboxylating)(NADP+): HUK68_00165, HUK68_04850.
- Pyruvate <=> Phosphoenolpyruvate. ATP + Pyruvate + H2O <=> AMP + Phosphoenolpyruvate + Orthophosphate (R00199, EC 2.7.9.2). Catalysed by pyruvate, water dikinase: ppsA (HUK68_13855).
- Phosphoenolpyruvate => Pyruvate. ATP + Pyruvate <=> ADP + Phosphoenolpyruvate (R00200, EC 2.7.1.40). Catalysed by pyruvate kinase: pyk (HUK68_00725).
- Acetate <=> Acetyl-CoA. ATP + Acetate + CoA <=> ADP + Acetyl-CoA + Orthophosphate (R00229, EC 6.2.1.13). Catalysed by acetate---CoA ligase (ADP-forming): HUK68_17630, HUK68_20240, HUK68_20720, HUK68_04495, HUK68_21900.
- Acetate <=> Acetyl adenylate. ATP + Acetate <=> Diphosphate + Acetyl adenylate (R00316, EC 6.2.1.1). Catalysed by acetyl-CoA synthetase: acs (HUK68_12355), HUK68_19995.
- Acetyl adenylate <=> Acetyl-CoA. Acetyl adenylate + CoA <=> AMP + Acetyl-CoA (R00236, EC 6.2.1.1). Catalysed by acetyl-CoA synthetase: acs, HUK68_19995.
- Acetyl-CoA => Acetoacetyl-CoA. 2 Acetyl-CoA <=> CoA + Acetoacetyl-CoA (R00238, EC 2.3.1.16, 2.3.1.9). Catalysed by acetyl-CoA C-acetyltransferase: HUK68_04035, HUK68_09550, HUK68_16980, HUK68_19040; acetyl-CoA acyltransferase: HUK68_08215, HUK68_08970, HUK68_19865.
- Acetyl-CoA => (S)-Malate. (S)-Malate + CoA <=> Acetyl-CoA + H2O + Glyoxylate (R00472, EC 2.3.3.9). Catalysed by malate synthase: HUK68_00975.
- Acetate <=> Acetyl-CoA. Succinyl-CoA + Acetate <=> Acetyl-CoA + Succinate (R10343, EC 2.8.3.18). Catalysed by succinyl-CoA:acetate CoA-transferase: HUK68_18870.
- Acetyl-CoA => Malonyl-CoA. ATP + Acetyl-CoA + HCO3- <=> ADP + Orthophosphate + Malonyl-CoA (R00742, EC 6.4.1.2). Catalysed by acetyl-CoA carboxylase, biotin carboxylase subunit: accC (HUK68_02435); acetyl-CoA carboxylase carboxyl transferase subunit alpha: HUK68_06335; acetyl-CoA carboxylase carboxyl transferase subunit beta: HUK68_14580; acetyl-CoA carboxylase biotin carboxyl carrier protein: HUK68_02430; acetyl-CoA/propionyl-CoA/long-chain acyl-CoA carboxylase, biotin carboxylase, biotin carboxyl carrier protein: HUK68_11350.
- Acetyl-CoA => alpha-Isopropylmalate. alpha-Isopropylmalate + CoA <=> Acetyl-CoA + 3-Methyl-2-oxobutanoic acid + H2O (R01213, EC 2.3.3.13). Catalysed by 2-isopropylmalate synthase: leuA (HUK68_12730).
- (R)-Lactate => Pyruvate. (R)-Lactate + 2 Ferricytochrome c <=> Pyruvate + 2 Ferrocytochrome c + 2 H+ (R00197, EC 1.1.2.4). Catalysed by D-lactate dehydrogenase (cytochrome): HUK68_18900.
- (R)-Lactate <=> Pyruvate. (R)-Lactate + NAD+ <=> Pyruvate + NADH + H+ (R00704, EC 1.1.1.28). Catalysed by D-lactate dehydrogenase: HUK68_21360.
- Phosphoenolpyruvate => Pyruvate. Nucleoside triphosphate + Pyruvate <=> NDP + Phosphoenolpyruvate (R02320, EC 2.7.1.40). Catalysed by pyruvate kinase: pyk.
- Oxaloacetate <=> Phosphoenolpyruvate. GTP + Oxaloacetate <=> GDP + Phosphoenolpyruvate + CO2 (R00431, EC 4.1.1.32). Catalysed by phosphoenolpyruvate carboxykinase (GTP): HUK68_18780.
- Oxaloacetate <=> Phosphoenolpyruvate. ITP + Oxaloacetate <=> IDP + Phosphoenolpyruvate + CO2 (R00726, EC 4.1.1.32). Catalysed by phosphoenolpyruvate carboxykinase (GTP): HUK68_18780.
- (S)-Malate <=> Fumarate. (S)-Malate <=> Fumarate + H2O (R01082, EC 4.2.1.2). Catalysed by fumarate hydratase, class I: HUK68_12395; fumarate hydratase, class II: fumC (HUK68_12390).
- (S)-Malate <=> Oxaloacetate. (S)-Malate + FAD <=> Oxaloacetate + FADH2 (R01257, EC 1.1.5.4). Catalysed by malate dehydrogenase (quinone): mqo (HUK68_08455).
- (S)-Lactate => Pyruvate. (S)-Lactate + 2 Ferricytochrome c <=> Pyruvate + 2 Ferrocytochrome c + 2 H+ (R00196, EC 1.1.2.3). Catalysed by L-lactate dehydrogenase (cytochrome): HUK68_07995, HUK68_14805, HUK68_21820, HUK68_21965.
- Ethanol <=> Acetaldehyde. Ethanol + NADP+ <=> Acetaldehyde + NADPH + H+ (R00746, EC 1.1.1.2). Catalysed by alcohol dehydrogenase (NADP+): HUK68_21005.
- Acetaldehyde <=> Acetate. Acetaldehyde + NADP+ + H2O <=> Acetate + NADPH + H+ (R00711, EC 1.2.1.-). Catalysed by aldehyde dehydrogenase: HUK68_01820.
- Ethanol <=> Acetaldehyde. Ethanol + NAD+ <=> Acetaldehyde + NADH + H+ (R00754, EC 1.1.1.1). Catalysed by S-(hydroxymethyl)glutathione dehydrogenase / alcohol dehydrogenase: HUK68_10400, HUK68_20905.
- (R)-S-Lactoylglutathione => (R)-Lactate. (R)-S-Lactoylglutathione + H2O <=> Glutathione + (R)-Lactate (R01736, EC 3.1.2.6). Catalysed by hydroxyacylglutathione hydrolase: gloB (HUK68_12870), HUK68_18290.
- (R)-S-Lactoylglutathione <=> Methylglyoxal. (R)-S-Lactoylglutathione <=> Glutathione + Methylglyoxal (R02530, EC 4.4.1.5). Catalysed by lactoylglutathione lyase: gloA (HUK68_09255), HUK68_09380.

[Other genes on the map]
- HUK68_16915: glyoxylate/hydroxypyruvate reductase
- HUK68_19620: glyoxylate/hydroxypyruvate reductase
- HUK68_07590: D-glycerate dehydrogenase [K00090; EC 1.1.1.79, 1.1.1.81, 1.1.1.215]

This pathway is Pyruvate metabolism - Comamonas antarctica.
KEGG pathway aant00620
Class: Metabolism > Carbohydrate metabolism

[Modules complete in this genome]
- CAM (Crassulacean acid metabolism), dark (M00168)
- Pyruvate oxidation, pyruvate => acetyl-CoA (M00307)
